# Cell cycle organisation > germline development > gamete fusion

Organism: Populus trichocarpa
Source: MapMan bin assignment (PLAZA 5.0)

Cell cycle organisation > germline development > gamete fusion > gamete membrane fusogen (HAP2) (1):
LOC7479339

Cell cycle organisation > germline development > gamete fusion > gamete fusion factor (DMP8-9) (2):
- LOC7460693 (protein DMP8)
- LOC7481582 (protein DMP8)

Cell cycle organisation > germline development > gamete fusion > gamete adhesion factor (GEX2) (1):
LOC7491778

Cell cycle organisation > germline development > gamete fusion > gamete interaction factor (EC1) (5):
- LOC18095284 (egg cell-secreted protein 1.1)
- LOC18097169 (egg cell-secreted protein 1.1)
- LOC7454836 (egg cell-secreted protein 1.1)
- LOC7465016 (egg cell-secreted protein 1.2)
- Potri.001G306700

Identifier: 13.7.2
Parent bin: Cell cycle organisation > germline development
Child terms with annotated genes: Cell cycle organisation > germline development > gamete fusion > gamete membrane fusogen (HAP2) (1); Cell cycle organisation > germline development > gamete fusion > gamete fusion factor (DMP8-9) (2); Cell cycle organisation > germline development > gamete fusion > gamete adhesion factor (GEX2) (1); Cell cycle organisation > germline development > gamete fusion > gamete interaction factor (EC1) (5)
